One subsystem of EMBL GEMs Bradyrhizobium valentinum LmjM3, a genome-scale metabolic model of Bradyrhizobium valentinum LmjM3: 3 reactions and 2 genes.
The model file names no subsystems; reactions are grouped by the subsystem or pathway that their identifiers have in BiGG, VMH, KEGG or MetaCyc, so a group may be only a fragment of its pathway.

1. FMN reductase  NADPH dependent
   FMN + H+ + Nicotinamide adenine dinucleotide phosphate - reduced → Nicotinamide adenine dinucleotide phosphate + Flavin mononucleotide reduced  (cytosol)

2. NADH dehydrogenase  Menaquinone 7  no proton
   H+ + Nicotinamide adenine dinucleotide - reduced + Menaquinone 7 → Nicotinamide adenine dinucleotide + Menaquinol 7  (cytosol)
   Genes: WP_057852182.1 or WP_057853502.1

3. Nitrate reductase
   2 H+ [cytosol] + Nitrate [cytosol] + Menaquinol 7 [cytosol] → H2O [cytosol] + Nitrite [cytosol] + 2 H+ [extracellular space] + Menaquinone 7 [cytosol]

Subsystem: Membrane bioenergetics